Glycolysis in Chromobacterium violaceum

Class: Carbohydrate degradation. Proteins placed by automatic annotation (unreviewed entries).

Sub-pathway: D-glyceraldehyde 3-phosphate and glycerone phosphate from D-glucose
Step 2 of 4: glucose-6-phosphate isomerase (EC 5.3.1.9). Genes: pgi (CBW21_11835, A0A1R0MMU4), pgi (CBW21_13385, A0A202B8C4)
  alpha-D-glucose 6-phosphate = beta-D-fructose 6-phosphate [RHEA:11816]
Step 3 of 4: diphosphate--fructose-6-phosphate 1-phosphotransferase (EC 2.7.1.90). Genes: pfp (CBW21_12535, A0A202B8Q9)
  beta-D-fructose 6-phosphate + diphosphate = beta-D-fructose 1,6-bisphosphate + phosphate + H(+) [RHEA:13613]
Step 4 of 4: fructose-bisphosphate aldolase (EC 4.1.2.13). Genes: CBW21_11640 (A0A202B9T5)
  beta-D-fructose 1,6-bisphosphate = D-glyceraldehyde 3-phosphate + dihydroxyacetone phosphate [RHEA:14729]

Sub-pathway: D-glyceraldehyde 3-phosphate from glycerone phosphate
Step 1 of 1: triose-phosphate isomerase (EC 5.3.1.1). Genes: tpiA (CBW21_08760, A0A202BBA3)
  D-glyceraldehyde 3-phosphate = dihydroxyacetone phosphate [RHEA:18585]

Sub-pathway: pyruvate from D-glyceraldehyde 3-phosphate
Step 2 of 5: phosphoglycerate kinase (EC 2.7.2.3). Genes: pgk (CBW21_11630, A0A202B969)
  (2R)-3-phosphoglycerate + ATP = (2R)-3-phospho-glyceroyl phosphate + ADP [RHEA:14801]
Step 3 of 5: phosphoglycerate mutase (2,3-diphosphoglycerate-dependent) (EC 5.4.2.11); phosphoglycerate mutase (2,3-diphosphoglycerate-independent) (EC 5.4.2.12). Genes: gpmI (CBW21_10835, A0A202BA47)
  (2R)-2-phosphoglycerate = (2R)-3-phosphoglycerate [RHEA:15901]
Step 4 of 5: phosphopyruvate hydratase (EC 4.2.1.11). Genes: eno (CBW21_17735, A0A1R0MYR8)
  (2R)-2-phosphoglycerate = phosphoenolpyruvate + H2O [RHEA:10164]
Step 5 of 5: pyruvate kinase (EC 2.7.1.40). Genes: CBW21_11330 (A0A1R0MN12)
  pyruvate + ATP = phosphoenolpyruvate + ADP + H(+) [RHEA:18157]
